# Nucleotide metabolism > pyrimidines > salvage pathway > uracil phosphoribosyltransferase (UPP)

Organism: Zoysia japonica ssp. nagirizaki
Source: MapMan bin assignment (PLAZA 5.0)

Genes assigned to this bin (1):
- Zjn_sc00006.1.g05260.1.am.mk

Identifier: 6.2.2.2
Parent bin: Nucleotide metabolism > pyrimidines > salvage pathway
